One subsystem of EMBL GEMs Geothrix fermentans DSM 14018, a genome-scale metabolic model of Geothrix fermentans DSM 14018: 5 reactions and 6 genes.
The model file names no subsystems; reactions are grouped by the subsystem or pathway that their identifiers have in BiGG, VMH, KEGG or MetaCyc, so a group may be only a fragment of its pathway.

1. Electrode Cytochrome interaction - Anode (Electrons Out)
   Anode (oxidized) + Outer Membrane Cytochrome c reduced (high potential) -> Anode (reduced) + Outer Membrane Cytochrome c type oxidized (high potential)  (extracellular space)
   Genes: WP_026853343.1

2. Quinon:iron(III) oxidoreductase
   2 Fe3+ [extracellular space] + Ubiquinol [cytosol] -> 2 Fe2+ [extracellular space] + 2 H+ [extracellular space] + Ubiquinone [cytosol]

3. NADH dehydrogenase
   3 H+ [cytosol] + Nicotinamide adenine dinucleotide - reduced [cytosol] + Ubiquinone [cytosol] -> Nicotinamide adenine dinucleotide [cytosol] + 2 H+ [extracellular space] + Ubiquinol [cytosol]
   Genes: WP_052571304.1

4. Cytochrome-c oxidase (2 protons translocated) periplasm, EC 1.9.3.1
   4 H+ [cytosol] + 0.5 O2 [cytosol] + 2 Ferrocytochrome C [cytosol] -> H2O [cytosol] + 2 H+ [periplasm] + 2 Ferricytochrome c [cytosol]
   Genes: WP_026853377.1 and WP_026853378.1 and WP_026853379.1 and WP_052571732.1

5. Menaquinone cytochrome oxidoreductase (periplasmic) 3 proton translocated / 2e-
   H+ [cytosol] + Menaquinol 8 [cytosol] + 2 Ferricytochrome c [cytosol] -> Menaquinone 8 [cytosol] + 3 H+ [periplasm] + 2 Ferrocytochrome C [cytosol]

Subsystem: Energy Metabolism